Pyridoxal 5'-phosphate biosynthesis in Mycolicibacterium sediminis

Class: Cofactor biosynthesis. Proteins placed by automatic annotation (unreviewed entries).

Member: pyridoxal 5'-phosphate synthase (glutamine hydrolyzing) (EC 4.3.3.6). Genes: pdxS_1 (MSEDJ_15460, A0A7I7QN65), pdxS_2 (MSEDJ_36630, A0A7I7QUA9)
  aldehydo-D-ribose 5-phosphate + D-glyceraldehyde 3-phosphate + L-glutamine = pyridoxal 5'-phosphate + L-glutamate + phosphate + 3 H2O + H(+) [RHEA:31507]
Member: pyridoxal 5'-phosphate synthase (glutamine hydrolyzing) (EC 4.3.3.6); glutaminase (EC 3.5.1.2). Genes: pdxT (MSEDJ_36650, A0A7I7QT43)
  aldehydo-D-ribose 5-phosphate + D-glyceraldehyde 3-phosphate + L-glutamine = pyridoxal 5'-phosphate + L-glutamate + phosphate + 3 H2O + H(+) [RHEA:31507]
  L-glutamine + H2O = L-glutamate + NH4(+) [RHEA:15889]
